1816684.3 (emmamglass/ProbioticsAndWomensHealth): Phenylalanine metabolism
Organism: Corynebacterium pacaense
12 reactions and 20 genes.
The model file names no subsystems; reactions are grouped by the subsystem or pathway that their identifiers have in BiGG, VMH, KEGG or MetaCyc, so a group may be only a fragment of its pathway.
The model names genes by KEGG entries, such as rhf:EUB48_13710. These are probably homologs, not this organism's own genes.

1. N-Benzoylglycine amidohydrolase (rxn01037_c), EC 3.5.1.32
   Hippurate + H2O <=> Benzoate + Glycine  (cytosol)
   Genes: rhf:EUB48_13710 or cen:LH86_02230 or vbo:CKY39_16840 or xyk:GT347_23265

2. Phenylalanine Transaminase (rxn38254_c), EC 2.6.1.1, 2.6.1.5, 2.6.1.57
   L-Glutamate + Phenylpyruvate <=> 2-Oxoglutarate + L-Phenylalanine  (cytosol)
   Genes: cef:CE2136 or cdx:CDES_09480 or cef:CE0193

3. Caffeoyl-CoA O-methyltransferase (rxn33688_c), EC 2.1.1.104
   Caffeoyl-CoA + S-Adenosyl-L-methionine <=> Feruloyl-CoA + S-Adenosyl-homocysteine + H+  (cytosol)
   Genes: mmw:Mmwyl1_2374 or agd:FRZ59_12480

4. Phenylpyruvate Dioxygenase (rxn38314_c), EC 1.13.11.27
   O2 + Phenylpyruvate => 2-Hydroxyphenylacetate + CO2  (cytosol)
   Genes: paby:Ga0080574_TMP2876

5. 2,3-Dehydroadipyl-Coa Hydratase (rxn37816_c), EC 4.2.1.17
   (3S)-3-Hydroxyadipyl-CoA <=> 5-Carboxy-2-pentenoyl-CoA + H2O  (cytosol)
   Genes: cdx:CDES_04545 or dex:HWD60_13890

6. 2-phenylacetamide amidohydrolase (rxn32389_c), EC 3.5.1.4
   2-Phenylacetamide + H2O + H+ <=> NH3 + PACT  (cytosol)
   Genes: roa:Pd630_LPD07014 or lagg:B0E33_10030 or cfk:CFRA_11070 or vei:Veis_0353

7. Phenylacetate-Coa Ligase (rxn30045_c), EC 6.2.1.30
   ATP + CoA + PACT => PPi + AMP + 2 H+ + Phenylacetyl-CoA  (cytosol)
   Genes: dwd:DSCW_47150 or dalk:DSCA_28400

8. phenylacetyl-CoA:quinone oxidoreductase (rxn04999_c), EC 1.17.5.1
   Phenylacetyl-CoA + H2O + 2 Chinone <=> Phenylglyoxylyl-CoA + 2 Quinol  (cytosol)
   Genes: azd:CDA09_15515

9. phenylglyoxylyl-CoA hydrolase (rxn05047_c), EC 3.1.2.25
   H2O + Phenylglyoxylyl-CoA => CoA + H+ + Benzoylformate  (cytosol)
   Genes: azd:CDA09_15515

10. Phenylacetyl-Coa:Oxygen Oxidoreductase (1,2-Epoxidizing) (rxn16679_c), EC 1.14.13.149
   NADPH + O2 + H+ + Phenylacetyl-CoA => 2-(1,2-Epoxy-1,2-dihydrophenyl)acetyl-CoA + H2O + NADP  (cytosol)
   Genes: mara:D0851_06895

11. 4-Hydroxy-2-Oxopentanoate Pyruvate-Lyase (Acetaldehyde-Forming) (rxn00540_c), EC 4.1.3.39
   Pyruvate + Acetaldehyde <=> 4-Hydroxy-2-oxovalerate  (cytosol)

12. 2-oxopent-4-enoate hydratase (rxn01893_c), EC 4.2.1.80
   Oxopent-4-enoate + H2O <=> 4-Hydroxy-2-oxovalerate  (cytosol)

Genes: rhf:EUB48_13710, cen:LH86_02230, vbo:CKY39_16840, xyk:GT347_23265, cef:CE2136, cdx:CDES_09480, cef:CE0193, mmw:Mmwyl1_2374, agd:FRZ59_12480, azd:CDA09_15515, paby:Ga0080574_TMP2876, mara:D0851_06895, dwd:DSCW_47150, dalk:DSCA_28400, cdx:CDES_04545, dex:HWD60_13890, roa:Pd630_LPD07014, lagg:B0E33_10030, cfk:CFRA_11070, vei:Veis_0353